Central Metabolism in Mariniblastus fucicola FC18
Subsystem of EMBL GEMs Mariniblastus fucicola FC18, a genome-scale metabolic model of Mariniblastus fucicola FC18. It holds 3 reactions and 8 genes.
The model file names no subsystems; reactions are grouped by the subsystem or pathway that their identifiers have in BiGG, VMH, KEGG or MetaCyc, so a group may be only a fragment of its pathway.

reaction | equation | compartment | EC | gene rule | PMID
Fumarate reductase / succinate dehydrogenase (irreversible) (periplasmic, membrane potential dissipating) | Menaquinone 8 [cytosol] + Succinate [cytosol] + 2 H+ [periplasm] -> Fumarate [cytosol] + 2 H+ [cytosol] + Menaquinol 8 [cytosol] | several | - | WP_075085190.1 and WP_075085191.1 and WP_084417212.1 | -
Inositol 2-dehydrogenase | Myo-Inositol + NAD+ -> H+ + NADH + 2-Inosose | cytosol | 1.1.1.18 | WP_075085258.1 or WP_075086511.1 or WP_084417163.1 or WP_084417428.1 | -
Pyruvate,phosphate dikinase. | ATP + Phosphate + Pyruvate -> AMP + H+ + Phosphoenolpyruvate + Diphosphate | cytosol | 2.7.9.1 | WP_075085225.1 | -